Organism: Mus musculus (translated from human by orthology)

Regulation collected from pathway and interaction resources:
Aplp1 (Amyloid beta precursor like protein 1) acts on [this gene product] [Cellinker; PMID 32589946]
App (Amyloid-beta precursor protein) acts on [this gene product] [Cellinker; PMID 32589946]

Target: Cntn3
Identifier: Q07409
Protein name: Contactin-3